Pyridoxine 5'-phosphate biosynthesis in Chondromyces apiculatus DSM 436

Class: Cofactor biosynthesis. Proteins placed by automatic annotation (unreviewed entries).

Sub-pathway: pyridoxine 5'-phosphate from D-erythrose 4-phosphate
Step 3 of 5: phosphoserine transaminase (EC 2.6.1.52). Genes: serC (CAP_3454, A0A017T7R3)
  O-phospho-L-serine + 2-oxoglutarate = 3-phosphooxypyruvate + L-glutamate [RHEA:14329]
  4-(phosphooxy)-L-threonine + 2-oxoglutarate = (R)-3-hydroxy-2-oxo-4-phosphooxybutanoate + L-glutamate [RHEA:16573]
Step 5 of 5: pyridoxine 5'-phosphate synthase (EC 2.6.99.2). Genes: pdxJ (CAP_2636, A0A017TIV1)
  3-amino-2-oxopropyl phosphate + 1-deoxy-D-xylulose 5-phosphate = pyridoxine 5'-phosphate + phosphate + 2 H2O + H(+) [RHEA:15265]
